L-alanine degradation via dehydrogenase pathway in Paenibacillus graminis

Class: Amino-acid degradation. Proteins placed by automatic annotation (unreviewed entries).

Sub-pathway: NH(3) and pyruvate from L-alanine
Step 1 of 1: alanine dehydrogenase (EC 1.4.1.1). Genes: PGRAT_01525 (A0A089M4S2)
  L-alanine + NAD(+) + H2O = pyruvate + NH4(+) + NADH + H(+) [RHEA:18405]
